A KEGG organism pathway
Organism: Micromonospora cynarisoli HUAS LYJ1
The steps and any description are KEGG's general ones. This genome's genes are matched to them by orthology.
Only part of this genome's gene assignments is listed here.

Reactions
- 4-Fumarylacetoacetate => Acetoacetate + Fumarate. Acetoacetate + Fumarate <=> 4-Fumarylacetoacetate + H2O (R01364, EC 3.7.1.2). Catalysed by fumarylacetoacetase: fahA (Q2K16_17695).
- 3,4-Dihydroxyphenylethyleneglycol <=> 3,4-Dihydroxymandelaldehyde. 3,4-Dihydroxyphenylethyleneglycol + NAD+ <=> 3,4-Dihydroxymandelaldehyde + NADH + H+ (R04880, EC 1.1.1.1). Catalysed by acetaldehyde dehydrogenase / alcohol dehydrogenase: adhE (Q2K16_17520).

The pathway described above: Tyrosine metabolism - Micromonospora cynarisoli HUAS LYJ1
KEGG pathway mcyn00350
Class: Metabolism > Amino acid metabolism
